Glycolysis in Castor canadensis

Class: Carbohydrate degradation. Proteins placed by automatic annotation (unreviewed entries).

Sub-pathway: D-glyceraldehyde 3-phosphate and glycerone phosphate from D-glucose
Step 1 of 4: hexokinase (EC 2.7.1.1); glucokinase (EC 2.7.1.2). Genes: Hk1 (A0A250Y5Y9), Hkdc1 (A0A8B7UD61)
  D-glucose + ATP = D-glucose 6-phosphate + ADP + H(+) [RHEA:17825]
  a D-hexose + ATP = a D-hexose 6-phosphate + ADP + H(+) [RHEA:22740]
Step 1 of 4: hexokinase (EC 2.7.1.1); glucokinase (EC 2.7.1.2). Genes: Hk3 (A0A8B7UGG6), Hk2 (A0A8C0WCF6)
  D-glucose + ATP = D-glucose 6-phosphate + ADP + H(+) [RHEA:17825]
  a D-hexose + ATP = a D-hexose 6-phosphate + ADP + H(+) [RHEA:22740]
  D-fructose + ATP = D-fructose 6-phosphate + ADP + H(+) [RHEA:16125]
Step 1 of 4: hexokinase (EC 2.7.1.1); glucokinase (EC 2.7.1.2); mannokinase (EC 2.7.1.7). Genes: Gck (A0A8B7UKF7)
  D-glucose + ATP = D-glucose 6-phosphate + ADP + H(+) [RHEA:17825]
  a D-hexose + ATP = a D-hexose 6-phosphate + ADP + H(+) [RHEA:22740]
  D-fructose + ATP = D-fructose 6-phosphate + ADP + H(+) [RHEA:16125]
  D-mannose + ATP = D-mannose 6-phosphate + ADP + H(+) [RHEA:11028]
Step 3 of 4: 6-phosphofructokinase (EC 2.7.1.11). Genes: Pfkp (A0A8B7UBQ8), Pfkl (A0A8B7UWY3)
  beta-D-fructose 6-phosphate + ATP = beta-D-fructose 1,6-bisphosphate + ADP + H(+) [RHEA:16109]
Step 4 of 4: fructose-bisphosphate aldolase (EC 4.1.2.13). Genes: Aldoa (A0A8B7U5M4)
  beta-D-fructose 1,6-bisphosphate = D-glyceraldehyde 3-phosphate + dihydroxyacetone phosphate [RHEA:14729]

Sub-pathway: D-glyceraldehyde 3-phosphate from glycerone phosphate
Step 1 of 1: triose-phosphate isomerase (EC 5.3.1.1); methylglyoxal synthase (EC 4.2.3.3). Genes: Tpi1 (A0A8B7U3X7)
  D-glyceraldehyde 3-phosphate = dihydroxyacetone phosphate [RHEA:18585]
  dihydroxyacetone phosphate = methylglyoxal + phosphate [RHEA:17937]

Sub-pathway: pyruvate from D-glyceraldehyde 3-phosphate
Step 1 of 5: glyceraldehyde-3-phosphate dehydrogenase (phosphorylating) (EC 1.2.1.12); glyceraldehyde-3-phosphate dehydrogenase (NAD(P)(+)) (phosphorylating) (EC 1.2.1.59). Genes: Gapdhs (A0A8B7UYI5)
  D-glyceraldehyde 3-phosphate + phosphate + NAD(+) = (2R)-3-phospho-glyceroyl phosphate + NADH + H(+) [RHEA:10300]
Step 1 of 5: glyceraldehyde-3-phosphate dehydrogenase (phosphorylating) (EC 1.2.1.12); glyceraldehyde-3-phosphate dehydrogenase (NAD(P)(+)) (phosphorylating) (EC 1.2.1.59). Genes: Gapdh (A0A250YFZ5)
  D-glyceraldehyde 3-phosphate + phosphate + NAD(+) = (2R)-3-phospho-glyceroyl phosphate + NADH + H(+) [RHEA:10300]
  S-nitroso-L-cysteinyl-[GAPDH] + L-cysteinyl-[protein] = L-cysteinyl-[GAPDH] + S-nitroso-L-cysteinyl-[protein] [RHEA:66684]
Step 2 of 5: phosphoglycerate kinase (EC 2.7.2.3). Genes: LOC109690989 (A0A8B7V652)
  (2R)-3-phosphoglycerate + ATP = (2R)-3-phospho-glyceroyl phosphate + ADP [RHEA:14801]
Step 4 of 5: phosphopyruvate hydratase (EC 4.2.1.11). Genes: Eno3 (A0A250Y0U3), Eno1 (A0A250YI60)
  (2R)-2-phosphoglycerate = phosphoenolpyruvate + H2O [RHEA:10164]
Step 5 of 5: pyruvate kinase (EC 2.7.1.40); non-specific protein-tyrosine kinase (EC 2.7.10.2); non-specific serine/threonine protein kinase (EC 2.7.11.1). Genes: Pklr (A0A8B7US16)
  pyruvate + ATP = phosphoenolpyruvate + ADP + H(+) [RHEA:18157]
  L-tyrosyl-[protein] + ATP = O-phospho-L-tyrosyl-[protein] + ADP + H(+) [RHEA:10596]
  L-threonyl-[protein] + ATP = O-phospho-L-threonyl-[protein] + ADP + H(+) [RHEA:46608]

Not placed at a step:
Other members. Genes: Eno2 (A0A8B7U3P0), Eno3 (A0A8B7UFU1), Aldoc (A0A8B7UG17), LOC109690990 (A0A8B7V2Q5), Gpi (A0A8B7W0M6), Aldob (A0AC58KRB0), Hk3 (A0AC58LCE2), Pfkm (A0AC58NCP5)
